Pathway: Homologous recombination - Abiotrophia defectiva
KEGG pathway adc03440
Organism: Abiotrophia defectiva (Prokaryotes > Bacteria > Bacilli > Abiotrophia)
The steps and any description are KEGG's general ones. This genome's genes are matched to them by orthology.
Only part of this genome's gene assignments is listed here.
Class: Genetic Information Processing > Replication and repair

## Genes
pnp (FOC79_00860): polyribonucleotide nucleotidyltransferase [K00962; EC 2.7.7.8]
dnaB (FOC79_04185): replicative DNA helicase [K02314; EC 5.6.2.3]
dnaG (FOC79_08295): DNA primase [K02316; EC 2.7.7.101]
polA (FOC79_06160): DNA polymerase I [K02335; EC 2.7.7.7]
FOC79_08205: DNA polymerase III subunit alpha [K02337; EC 2.7.7.7]
dnaN (FOC79_04100): DNA polymerase III subunit beta [K02338; EC 2.7.7.7]
holA (FOC79_00585): DNA polymerase III subunit delta [K02340; EC 2.7.7.7]
FOC79_03710: hypothetical protein [K02341; EC 2.7.7.7]
dnaX (FOC79_03735): DNA polymerase III subunit gamma/tau [K02343; EC 2.7.7.7]
ruvA (FOC79_08065): holliday junction DNA helicase RuvA [K03550]
ruvB (FOC79_08070): Holliday junction branch migration DNA helicase RuvB [K03551; EC 5.6.2.4]
recA (FOC79_01040): recombination protein RecA [K03553]
FOC79_01095: ATP-dependent RecD-like DNA helicase [K03581; EC 3.1.11.5]
recO (FOC79_08490): DNA repair protein RecO (recombination protein O) [K03584]
recF (FOC79_04090): DNA replication and repair protein RecF [K03629]
recN (FOC79_01920): DNA repair protein RecN (Recombination protein N) [K03631]
recQ (FOC79_09175): DNA helicase RecQ [K03654; EC 5.6.2.4]
recG (FOC79_00320): ATP-dependent DNA helicase RecG [K03655; EC 5.6.2.4]
pcrA (FOC79_02170): DNA helicase PcrA [K03657; EC 5.6.2.4]
recU (FOC79_08255): recombination protein U [K03700]
FOC79_08390: PolC-type DNA polymerase III [K03763; EC 2.7.7.7]
priA (FOC79_00375): primosomal protein N' [K04066; EC 5.6.2.4]
recR (FOC79_03725): recombination protein RecR [K06187]
recJ (FOC79_08340): single-stranded-DNA-specific exonuclease [K07462; EC 3.1.-.-]
dnaI (FOC79_06185): primosomal protein DnaI [K11144]
addA (FOC79_00765): helicase-exonuclease AddAB subunit AddA [K16898; EC 5.6.2.4, 3.1.-.-]
FOC79_00770: PD-(D/E)XK nuclease family protein [K16899; EC 5.6.2.4, 3.1.-.-]
